One subsystem of AGORA2 Methanomassiliicoccus luminyensis B10, a genome-scale metabolic model of Methanomassiliicoccus luminyensis B10, version 2.01: 11 reactions and 9 genes.
Reactions are grouped by the subsystem they have in other AGORA2 strains.

1. beta-D-Glucose:NAD+ 1-oxoreductase, EC 1.1.1.47
   beta D-glucose + Nicotinamide adenine dinucleotide ⇌ Gluconolactone + proton + Nicotinamide adenine dinucleotide - reduced  (cytoplasm)
   Genes: g.223963.CDS.790 or g.223963.CDS.790

2. beta-D-Glucose:NADP+ 1-oxoreductase, EC 1.1.1.47
   beta D-glucose + Nicotinamide adenine dinucleotide phosphate ⇌ Gluconolactone + proton + Nicotinamide adenine dinucleotide phosphate - reduced  (cytoplasm)
   Genes: g.223963.CDS.790 or g.223963.CDS.790

3. Phosphopentomutase, EC 5.4.2.-, 5.4.2.2, 5.4.2.7
   alpha-D-Ribose 1-phosphate ⇌ alpha-D-Ribose 5-phosphate  (cytoplasm)
   Genes: g.223963.CDS.334

4. Phosphoribosylpyrophosphate Synthetase, EC 2.7.6.1
   ATP + alpha-D-Ribose 5-phosphate ⇌ AMP + proton + 5-Phospho-alpha-D-ribose 1-diphosphate  (cytoplasm)
   Genes: g.223963.CDS.2462

5. Ribose-5-Phosphate Isomerase, EC 5.3.1.6
   alpha-D-Ribose 5-phosphate ⇌ D-ribulose 5-phosphate(2-)  (cytoplasm)
   Genes: g.223963.CDS.262

6. Ribulose 5-Phosphate 3-Epimerase, EC 5.1.3.1
   D-ribulose 5-phosphate(2-) ⇌ D-xylulose 5-phosphate(2-)  (cytoplasm)
   Genes: g.223963.CDS.71

7. Transketolase, EC 2.2.1.1
   alpha-D-Ribose 5-phosphate + D-xylulose 5-phosphate(2-) ⇌ Glyceraldehyde 3-phosphate + Sedoheptulose 7-phosphate  (cytoplasm)
   Genes: g.223963.CDS.247 or g.223963.CDS.311

8. Transaldolase, EC 2.2.1.2
   Glyceraldehyde 3-phosphate + Sedoheptulose 7-phosphate ⇌ D-Erythrose 4-phosphate + D-Fructose 6-phosphate  (cytoplasm)
   Genes: g.223963.CDS.397

9. Transketolase, EC 2.2.1.1
   D-Erythrose 4-phosphate + D-xylulose 5-phosphate(2-) ⇌ D-Fructose 6-phosphate + Glyceraldehyde 3-phosphate  (cytoplasm)
   Genes: g.223963.CDS.247 or g.223963.CDS.311

10. D-Ribulokinase, EC 2.7.1.47
   ATP + D-ribulose → ADP + proton + D-ribulose 5-phosphate(2-)  (cytoplasm)
   Genes: g.223963.CDS.1592

11. 2-Deoxy-D-Ribose 1-Phosphate 1, 5-Phosphomutase Ec:5.4.2.7
   2-Deoxy-D-ribose 1-phosphate ⇌ 2-deoxy-D-ribose 5-phosphate(2-)  (cytoplasm)
   Genes: g.223963.CDS.334

Genes: g.223963.CDS.790, g.223963.CDS.334, g.223963.CDS.2462, g.223963.CDS.1592, g.223963.CDS.71, g.223963.CDS.262, g.223963.CDS.397, g.223963.CDS.247, g.223963.CDS.311

Subsystem: Pentose phosphate pathway